Guanine degradation in Nitratireductor pacificus pht-3B

Class: Purine metabolism. Proteins placed by automatic annotation (unreviewed entries).

Sub-pathway: xanthine from guanine
Step 1 of 1: guanine deaminase (EC 3.5.4.3). Genes: NA2_13767 (K2N1Y5)
  guanine + H2O + H(+) = xanthine + NH4(+) [RHEA:14665]
